A KEGG organism pathway
Organism: Piscinibacter gummiphilus (Prokaryotes > Bacteria > Betaproteobacteria > Piscinibacter)
Genes are placed on KEGG's reference pathway by orthology. The organism may not use every step.

[Genes]
  A4W93_03950: Ku protein [K10979]
  ligD (A4W93_03945): ATP-dependent DNA ligase [K01971; EC 6.5.1.1]

Name of this pathway: Non-homologous end-joining - Piscinibacter gummiphilus
KEGG pathway rgu03450
Class: Genetic Information Processing > Replication and repair
